# Vesicle trafficking > exocytic trafficking > exocytosis regulation

Organism: Trifolium pratense
Source: MapMan bin assignment (PLAZA 5.0)

Vesicle trafficking > exocytic trafficking > exocytosis regulation > Exocyst-associated SCD complex (3):
- TPR.G21593
- TPR.G32677
- TPR.G6935

Vesicle trafficking > exocytic trafficking > exocytosis regulation > regulatory protein (SCAMP) (7):
TPR.G32400, TPR.G84, TPR.G21668, TPR.G24218, TPR.G21651, TPR.G36834, TPR.G35553

Vesicle trafficking > exocytic trafficking > exocytosis regulation > regulatory protein (NERD1) (1):
TPR.G2381

Identifier: 22.5.2
Parent bin: Vesicle trafficking > exocytic trafficking
Child terms with annotated genes: Vesicle trafficking > exocytic trafficking > exocytosis regulation > Exocyst-associated SCD complex (3); Vesicle trafficking > exocytic trafficking > exocytosis regulation > regulatory protein (SCAMP) (7); Vesicle trafficking > exocytic trafficking > exocytosis regulation > regulatory protein (NERD1) (1)
